# Photosynthesis > photophosphorylation > photosystem II > assembly > protein-folding catalyst (FKBP20-2)

Organism: Durio zibethinus
Source: MapMan bin assignment (PLAZA 5.0)

Genes assigned to this bin (1):
- Duzib133G0872

Identifier: 1.1.1.3.26
Parent bin: Photosynthesis > photophosphorylation > photosystem II > assembly
